Target: Ext1
Organism: Mus musculus (translated from human by orthology)
Evidence: text mining, prediction, high-throughput screens or automatic expansion of pathway diagrams; not curated as such by hand
Identifier: P97464
Protein name: Exostosin-1

Text-mined or predicted regulation:
Ar (Androgen receptor) regulates transcription of Ext1 [HTRIdb, ReMap, DoRothEA confidence D; PMID 20610535]
Stat1 regulates transcription of Ext1 [PAZAR, DoRothEA confidence D; PMID 17558387]
Trps1 induces transcription of Ext1 [GEREDB; PMID 9150732]
Transcription factors without a cited paper, each regulates transcription of Ext1: Ahr, Arnt, Cdx2, Cebpb, Clock, E2f7, Elf3, Eomes, Foxa2, Foxo1, Hnf1b, Hoxb7, Jun, Klf3, Lhx2, Mxi1, Myod1, Nanog, Nfic, Nr1h2, Nr3c1, Onecut1, Otx2, Pgr, Pou5f1, Prdm1, Rela, Six2, Smad3, Tcf7l2, Terf1, Tp63, Tp73, Vdr, Znf750 [ReMap, DoRothEA confidence D]; Cebpa, Fos, Foxa1, Gata2, Gata3, Hnf4a, Sox2, Tfap2c, Tp53 [PAZAR, ReMap, DoRothEA confidence B]; Ctcf, E2f4, Egr1, Esr1, Ets1, Mitf, Prdm14, Runx1, Spi1, Tal1 [PAZAR, DoRothEA confidence D]; Rad21 [ENCODE-proximal]; Tead4 [JASPAR, ReMap, DoRothEA confidence C]